A KEGG organism pathway
Organism: Hydrogenophaga pseudoflava (Prokaryotes > Bacteria > Betaproteobacteria > Hydrogenophaga)
Genes are placed on KEGG's reference pathway by orthology. The organism may not use every step.

Genes
- tolC (HPF_18150): Outer membrane protein TolC precursor [K12340]

Name of this pathway: Pertussis - Hydrogenophaga pseudoflava
KEGG pathway hpse05133
Class: Human Diseases > Infectious disease: bacterial
